# Aminoacyl-tRNA biosynthesis - Lelliottia amnigena
KEGG pathway laz00970
Organism: Lelliottia amnigena (Prokaryotes > Bacteria > Enterobacteria > Lelliottia)
Projected from a reference pathway through KEGG orthologs, so not all of it need apply to this organism.
Class: Genetic Information Processing > Translation

## Reactions
L-Tyrosine => L-Tyrosyl-tRNA(Tyr). ATP + L-Tyrosine + tRNA(Tyr) <=> AMP + Diphosphate + L-Tyrosyl-tRNA(Tyr) (R02918, EC 6.1.1.1). Catalysed by tyrosyl-tRNA synthetase: A8A57_09530.
L-Alanine => L-Alanyl-tRNA. ATP + L-Alanine + tRNA(Ala) <=> AMP + Diphosphate + L-Alanyl-tRNA (R03038, EC 6.1.1.7). Catalysed by alanyl-tRNA synthetase: A8A57_16405.
L-Arginine => L-Arginyl-tRNA(Arg). ATP + L-Arginine + tRNA(Arg) <=> AMP + Diphosphate + L-Arginyl-tRNA(Arg) (R03646, EC 6.1.1.19). Catalysed by arginyl-tRNA synthetase: A8A57_13000.
L-Asparagine => L-Asparaginyl-tRNA(Asn). ATP + L-Asparagine + tRNA(Asn) <=> AMP + Diphosphate + L-Asparaginyl-tRNA(Asn) (R03648, EC 6.1.1.22). Catalysed by asparaginyl-tRNA synthetase: A8A57_07785.
L-Cysteine => L-Cysteinyl-tRNA(Cys). ATP + L-Cysteine + tRNA(Cys) <=> AMP + Diphosphate + L-Cysteinyl-tRNA(Cys) (R03650, EC 6.1.1.16). Catalysed by cysteinyl-tRNA synthetase: A8A57_05270.
L-Glutamine => Glutaminyl-tRNA. ATP + L-Glutamine + tRNA(Gln) <=> AMP + Diphosphate + Glutaminyl-tRNA (R03652, EC 6.1.1.18). Catalysed by glutaminyl-tRNA synthetase: A8A57_06340.
Glycine => Glycyl-tRNA(Gly). ATP + Glycine + tRNA(Gly) <=> AMP + Diphosphate + Glycyl-tRNA(Gly) (R03654, EC 6.1.1.14). Catalysed by glycyl-tRNA synthetase alpha chain: A8A57_01010; glycyl-tRNA synthetase beta chain: A8A57_01015.
L-Histidine => L-Histidyl-tRNA(His). ATP + L-Histidine + tRNA(His) <=> AMP + Diphosphate + L-Histidyl-tRNA(His) (R03655, EC 6.1.1.21). Catalysed by histidyl-tRNA synthetase: A8A57_15515.
L-Isoleucine => L-Isoleucyl-tRNA(Ile). ATP + L-Isoleucine + tRNA(Ile) <=> AMP + Diphosphate + L-Isoleucyl-tRNA(Ile) (R03656, EC 6.1.1.5). Catalysed by isoleucyl-tRNA synthetase: A8A57_03355.
L-Leucine => L-Leucyl-tRNA. ATP + L-Leucine + tRNA(Leu) <=> AMP + Diphosphate + L-Leucyl-tRNA (R03657, EC 6.1.1.4). Catalysed by leucyl-tRNA synthetase: A8A57_06210.
L-Lysine => L-Lysyl-tRNA. ATP + L-Lysine + tRNA(Lys) <=> AMP + Diphosphate + L-Lysyl-tRNA (R03658, EC 6.1.1.6). Catalysed by lysyl-tRNA synthetase, class II: A8A57_17160.
L-Methionine => L-Methionyl-tRNA. ATP + L-Methionine + tRNA(Met) <=> AMP + Diphosphate + L-Methionyl-tRNA (R03659, EC 6.1.1.10). Catalysed by methionyl-tRNA synthetase: metG (A8A57_14170).
L-Methionyl-tRNA + 10-Formyltetrahydrofolate <=> Tetrahydrofolate + N-Formylmethionyl-tRNA (R03940, EC 2.1.2.9). Catalysed by methionyl-tRNA formyltransferase: A8A57_19355.
L-Phenylalanine => L-Phenylalanyl-tRNA(Phe). ATP + L-Phenylalanine + tRNA(Phe) <=> AMP + Diphosphate + L-Phenylalanyl-tRNA(Phe) (R03660, EC 6.1.1.20). Catalysed by phenylalanyl-tRNA synthetase alpha chain: A8A57_09050; phenylalanyl-tRNA synthetase beta chain: A8A57_09055.
L-Proline => L-Prolyl-tRNA(Pro). ATP + L-Proline + tRNA(Pro) <=> AMP + Diphosphate + L-Prolyl-tRNA(Pro) (R03661, EC 6.1.1.15). Catalysed by prolyl-tRNA synthetase: A8A57_04160.
L-Serine => L-Seryl-tRNA(Ser). ATP + L-Serine + tRNA(Ser) <=> AMP + Diphosphate + L-Seryl-tRNA(Ser) (R03662, EC 6.1.1.11). Catalysed by seryl-tRNA synthetase: A8A57_07620.
L-Threonine => L-Threonyl-tRNA(Thr). ATP + L-Threonine + tRNA(Thr) <=> AMP + Diphosphate + L-Threonyl-tRNA(Thr) (R03663, EC 6.1.1.3). Catalysed by threonyl-tRNA synthetase: A8A57_09030.
L-Tryptophan => L-Tryptophanyl-tRNA(Trp). ATP + L-Tryptophan + tRNA(Trp) <=> AMP + Diphosphate + L-Tryptophanyl-tRNA(Trp) (R03664, EC 6.1.1.2). Catalysed by tryptophanyl-tRNA synthetase: A8A57_02795, A8A57_19760.
L-Valine => L-Valyl-tRNA(Val). ATP + L-Valine + tRNA(Val) <=> AMP + Diphosphate + L-Valyl-tRNA(Val) (R03665, EC 6.1.1.9). Catalysed by valyl-tRNA synthetase: A8A57_18960.
L-Aspartate => L-Aspartyl-tRNA(Asp). tRNA(Asp) + L-Aspartate + ATP <=> L-Aspartyl-tRNA(Asp) + Diphosphate + AMP (R05577, EC 6.1.1.12). Catalysed by aspartyl-tRNA synthetase: A8A57_12960.
L-Glutamate => L-Glutamyl-tRNA(Glu). tRNA(Glu) + L-Glutamate + ATP <=> L-Glutamyl-tRNA(Glu) + Diphosphate + AMP (R05578, EC 6.1.1.17). Catalysed by glutamyl-tRNA synthetase: A8A57_15105.
L-Serine => L-Seryl-tRNA(Sec). ATP + L-Serine + tRNA(Sec) <=> AMP + Diphosphate + L-Seryl-tRNA(Sec) (R08218, EC 6.1.1.11). Catalysed by seryl-tRNA synthetase: A8A57_07620.
L-Seryl-tRNA(Sec) => L-Selenocysteinyl-tRNA(Sec). L-Seryl-tRNA(Sec) + Selenophosphoric acid <=> L-Selenocysteinyl-tRNA(Sec) + Orthophosphate (R08219, EC 2.9.1.1). Catalysed by L-seryl-tRNA(Ser) seleniumtransferase: A8A57_00850, A8A57_02450.

## Other genes on the map
A8A57_01305: tRNA-Ala [K14218]
A8A57_15085: tRNA-Ala [K14218]
A8A57_15090: tRNA-Ala [K14218]
A8A57_15865: tRNA-Ala [K14218]
A8A57_19300: tRNA-Ala [K14218]
A8A57_20940: tRNA-Ala [K14218]
A8A57_05345: tRNA-Arg [K14219]
A8A57_15010: tRNA-Arg [K14219]
A8A57_16375: tRNA-Arg [K14219]
A8A57_16380: tRNA-Arg [K14219]
A8A57_16385: tRNA-Arg [K14219]
A8A57_16390: tRNA-Arg [K14219]
A8A57_20780: tRNA-Arg [K14219]
A8A57_13550: tRNA-Asn [K14220]
A8A57_13575: tRNA-Asn [K14220]
A8A57_13600: tRNA-Asn [K14220]
A8A57_13610: tRNA-Asn [K14220]
A8A57_04265: tRNA-Asp [K14221]
A8A57_20925: tRNA-Asp [K14221]
A8A57_13270: tRNA-Cys [K14222]
A8A57_06275: tRNA-Gln [K14223]
A8A57_06280: tRNA-Gln [K14223]
A8A57_06290: tRNA-Gln [K14223]
A8A57_06295: tRNA-Gln [K14223]
A8A57_04200: tRNA-Glu [K14224]
A8A57_20540: tRNA-Glu [K14224]
A8A57_21515: tRNA-Glu [K14224]
A8A57_01150: tRNA-Gly [K14225]
A8A57_02020: tRNA-Gly [K14225]
A8A57_02025: tRNA-Gly [K14225]
A8A57_02030: tRNA-Gly [K14225]
A8A57_13275: tRNA-Gly [K14225]
A8A57_17145: tRNA-Gly [K14225]
A8A57_20775: tRNA-His [K14226]
A8A57_01300: tRNA-Ile [K14227]
A8A57_15870: tRNA-Ile [K14227]
A8A57_19305: tRNA-Ile [K14227]
A8A57_20945: tRNA-Ile [K14227]
A8A57_02590: tRNA-Leu [K14228]
A8A57_03070: tRNA-Leu [K14228]
A8A57_03075: tRNA-Leu [K14228]
A8A57_03080: tRNA-Leu [K14228]
A8A57_06300: tRNA-Leu [K14228]
A8A57_13265: tRNA-Leu [K14228]
A8A57_18685: tRNA-Leu [K14228]
A8A57_20770: tRNA-Leu [K14228]
A8A57_06605: tRNA-Lys [K14229]
A8A57_06615: tRNA-Lys [K14229]
A8A57_06625: tRNA-Lys [K14229]
A8A57_06630: tRNA-Lys [K14229]
A8A57_15125: tRNA-Lys [K14229]
A8A57_06285: tRNA-Met [K14230]
A8A57_06305: tRNA-Met [K14230]
A8A57_16900: tRNA-Met [K14230]
A8A57_16905: tRNA-Met [K14230]
A8A57_16910: tRNA-Met [K14230]
A8A57_18230: tRNA-Met [K14230]
A8A57_18675: tRNA-Met [K14230]
A8A57_01850: tRNA-Phe [K14231]
A8A57_17590: tRNA-Phe [K14231]
A8A57_01100: tRNA-Pro [K14232]
A8A57_14465: tRNA-Pro [K14232]
A8A57_20765: tRNA-Pro [K14232]
A8A57_07960: tRNA-Ser [K14233]
A8A57_07965: tRNA-Ser [K14233]
A8A57_08100: tRNA-Ser [K14233]
A8A57_08120: tRNA-Ser [K14233]
A8A57_16395: tRNA-Ser [K14233]
A8A57_01140: tRNA-Thr [K14234]
A8A57_01155: tRNA-Thr [K14234]
A8A57_04370: tRNA-Thr [K14234]
A8A57_20920: tRNA-Trp [K14235]
A8A57_01145: tRNA-Tyr [K14236]
A8A57_12045: tRNA-Tyr [K14236]
A8A57_12055: tRNA-Tyr [K14236]
A8A57_06610: tRNA-Val [K14237]
A8A57_09385: tRNA-Val [K14237]
A8A57_09390: tRNA-Val [K14237]
A8A57_15110: tRNA-Val [K14237]
A8A57_15115: tRNA-Val [K14237]
A8A57_15120: tRNA-Val [K14237]
A8A57_00545: tRNA-Sec [K14238]
